Clusters of the STRING functional association network
Organism: Bifidobacterium mongoliense DSM 21395
Each line gives the genes, then the name.

BMON_0193, BMON_0189, BMON_0188, BMON_0567, BMON_0625, murC, murG, BMON_0654, murD, mraY, murF, BMON_0658, BMON_0659, BMON_0660, rsmH, mraZ, BMON_1344, lspA, BMON_1342, BMON_1341, sepF, ftsZ, BMON_1338, glyQS, thiM, thiC, BMON_1334, BMON_1333, BMON_1332, BMON_1167, ddl, BMON_1263, rsmA, BMON_1272, BMON_0164, murB, BMON_1365, ftsE, BMON_1362, BMON_1611, BMON_0714, BMON_0382, BMON_0370, murA, ddl-2, BMON_1013, BMON_1012, BMON_1011, BMON_1010, BMON_1009, BMON_1008, BMON_1007, BMON_1501 -> Mixed, incl. Cell division, and Peptidoglycan biosynthesis
BMON_0193, BMON_0189, BMON_0188, BMON_0567, BMON_0625, murC, murG, BMON_0654, murD, mraY, murF, BMON_0658, BMON_0659, BMON_0660, rsmH, mraZ, BMON_1167, ddl, BMON_1263, rsmA, BMON_1272, BMON_0164, murB, BMON_1611, BMON_0714, BMON_0382, BMON_0370, murA, ddl-2, BMON_1013, BMON_1012, BMON_1011, BMON_1010, BMON_1009, BMON_1008, BMON_1007, BMON_1501 -> Mixed, incl. Regulation of cell shape, and Serine/threonine-protein kinase, active site
BMON_0193, BMON_0625, murC, murG, BMON_0654, murD, mraY, murF, BMON_0658, BMON_0659, BMON_0660, rsmH, mraZ, BMON_1167, ddl, rsmA, BMON_0164, murB, BMON_1611, BMON_0382, BMON_0370, murA, ddl-2, BMON_1501 -> Regulation of cell shape, and Lysozyme-like domain superfamily
BMON_0625, murC, murG, BMON_0654, murD, mraY, murF, BMON_0659, ddl, murB, BMON_1611, murA, ddl-2 -> Cell shape, and Cell cycle protein
BMON_0625, murC, murG, murD, mraY -> Mur ligase, C-terminal domain superfamily, and Lipid modification
murF, ddl, murB, BMON_1611, murA, ddl-2 -> D-Alanine metabolism, and Cell shape
BMON_0207, hpf, rpsI, rpsQ, rpsH, rpsE, rplY, rplI -> rRNA-binding, and Translation regulation
BMON_0193, BMON_1167, BMON_0164, BMON_0370, BMON_1501 -> Transglycosylase, and DivIVA domain
BMON_0567, BMON_1263, BMON_1272, BMON_0714, BMON_1013, BMON_1012, BMON_1011, BMON_1010, BMON_1009, BMON_1008, BMON_1007 -> Serine/threonine-protein kinase, active site, and Forkhead associated domain
BMON_1012, BMON_1011, BMON_1010, BMON_1009, BMON_1008, BMON_1007 -> Mixed, incl. Serine/threonine-protein kinase, active site, and Cell cycle protein
BMON_1344, lspA, BMON_1342, BMON_1341, sepF, ftsZ, BMON_1338, glyQS, thiM, thiC, BMON_1334, BMON_1333, BMON_1332 -> Mixed, incl. Thiamine diphosphate metabolic process, and Septation
BMON_1341, sepF, ftsZ, BMON_1338, glyQS -> Septation, and Dihydrouridine synthase (Dus)
thiM, thiC, BMON_1334, BMON_1333, BMON_1332 -> Thiamine diphosphate metabolic process
BMON_1228, BMON_0380, BMON_0379, BMON_0378, gcvH, BMON_0376, BMON_0375, BMON_0373, BMON_0372, BMON_0371, BMON_0368 -> Mostly uncharacterized, incl. Crp-type HTH domain, and Biotin/lipoate A/B protein ligase family
BMON_1228, gcvH, BMON_0375, BMON_0373, BMON_0372, BMON_0371 -> Mixed, incl. Crp-type HTH domain, and Biotin/lipoate A/B protein ligase family
mltG, BMON_0253, alaS, BMON_0250, BMON_0249 -> Mixed, incl. RNA capping, and Threonyl/alanyl tRNA synthetase, SAD
BMON_0216, BMON_0215, BMON_0213, BMON_0185, BMON_0184 -> Mixed, incl. Cytolysis, and NUDIX hydrolase
nadE, BMON_0557, BMON_0568, BMON_0575, BMON_0576, BMON_0577, BMON_0578, BMON_0579, BMON_1326, BMON_1275, BMON_1427, GCA_000771525_00566, BMON_0887, GCA_000771525_00734, BMON_0909, BMON_0488, BMON_0103, BMON_0096, BMON_0009, nadK, BMON_0005, BMON_0004, BMON_1768, BMON_1776, BMON_0699, BMON_0710, BMON_0717, BMON_0719, BMON_0720, BMON_0721, der, BMON_0724, BMON_0725, BMON_0740, BMON_0744, uppP, BMON_0746, BMON_0762, BMON_0763, GCA_000771525_01272, GCA_000771525_01273, GCA_000771525_01274, GCA_000771525_01275, BMON_0385, BMON_1544, gpsA, BMON_1582, BMON_1502, BMON_1481, BMON_1478, BMON_1443, BMON_1442, BMON_1441 -> Mixed, incl. Glycerophospholipid metabolism, and Nicotinate and nicotinamide metabolism
BMON_0568, BMON_0579, BMON_1326, BMON_1275, BMON_0887, GCA_000771525_00734, BMON_0103, BMON_0096, BMON_1776, BMON_0699, BMON_0710, BMON_0717, BMON_0719, BMON_0720, BMON_0721, der, BMON_0724, BMON_0725, BMON_0740, BMON_0744, uppP, BMON_0762, BMON_0763, GCA_000771525_01272, GCA_000771525_01273, GCA_000771525_01274, GCA_000771525_01275, BMON_1544, gpsA, BMON_1502, BMON_1481, BMON_1478 -> Mixed, incl. Phospholipid metabolic process, and Dephosphorylation
BMON_0568, BMON_0579, BMON_1326, BMON_1275, BMON_0887, BMON_0096, BMON_0699, BMON_0710, BMON_0740, uppP, BMON_1544, gpsA, BMON_1502 -> Phospholipid metabolic process, and Antibiotic resistance
BMON_0568, BMON_0887, BMON_0699, BMON_1544, gpsA -> Glycerolipid metabolic process
BMON_0579, BMON_0096, BMON_0710, BMON_0740, BMON_1502 -> CDP-alcohol phosphatidyltransferase, and Polyol metabolic process
GCA_000771525_00734, BMON_0103, BMON_1776, BMON_0717, BMON_0719, BMON_0720, BMON_0721, der, BMON_0724, BMON_0725, BMON_0744, BMON_0762, BMON_0763, BMON_1481, BMON_1478 -> Mixed, incl. Aquaporin-like, and Haloacid dehalogenase-like hydrolase
GCA_000771525_00734, BMON_0103, BMON_1776, BMON_0744, BMON_1481, BMON_1478 -> Aquaporin-like, and Chloroalkane and chloroalkene degradation
rpsO, rpsJ, rplC, rplV, rplO, infA, rpsM, rpsL, rpsB, BMON_0386, rpsN -> rRNA-binding, and Small ribosomal subunit
BMON_0717, BMON_0719, BMON_0720, BMON_0721, der, BMON_0724, BMON_0725 -> Mixed, incl. Aquaporin transporter, and Pseudouridine synthase TruA/RsuA/RluB/E/F, N-terminal
rpsO, rplC, rplV, rplO, rpsM, BMON_0386 -> Mixed, incl. Large ribosomal subunit, and Ribosomal protein S13-like, H2TH
nadE, BMON_0557, BMON_0575, BMON_0576, BMON_0577, BMON_0578, BMON_1427, GCA_000771525_00566, BMON_0909, BMON_0488, BMON_0009, nadK, BMON_0005, BMON_0004, BMON_1768, BMON_0746, BMON_0385, BMON_1582, BMON_1443, BMON_1442, BMON_1441 -> Mixed, incl. Nicotinate and nicotinamide metabolism, and Protein tyrosine phosphatase activity
nadE, BMON_0575, BMON_0576, BMON_0577, BMON_0578, BMON_1427, GCA_000771525_00566, BMON_0488, nadK, BMON_1768, BMON_1582, BMON_1443, BMON_1442 -> Nicotinate and nicotinamide metabolism, and Protein of unknown function DUF5701
nadE, BMON_1427, nadK, BMON_1768, BMON_1443, BMON_1442 -> Nicotinamide nucleotide biosynthetic process, and NAD+ binding
BMON_0557, BMON_0909, BMON_0005, BMON_0746, BMON_0385, BMON_1441 -> Protein tyrosine phosphatase activity, and Phosphoglycolate phosphatase-like, domain 2
BMON_0099, BMON_0098, BMON_0097, BMON_0095, BMON_0094, BMON_0071, BMON_1537, htpX, BMON_1021, BMON_1020, BMON_1018, tgt -> Mixed, incl. Proteasomal protein catabolic process, and Metalloprotease
BMON_0099, BMON_0098, BMON_0097, BMON_0095, BMON_0094, BMON_1018 -> Proteasomal protein catabolic process, and SNARE associated Golgi protein
BMON_0523, BMON_0524, BMON_0525, BMON_1612, BMON_1610, dnaG, BMON_1608, BMON_1778, BMON_1779, BMON_0672, BMON_0673, BMON_0675, BMON_0676, BMON_0677, tsaD, BMON_1513, BMON_1468 -> Mixed, incl. tRNA threonylcarbamoyladenosine modification, and Peptidase family C69
BMON_0523, BMON_0524, BMON_0525, BMON_1778, BMON_1779, BMON_0672, BMON_0673, BMON_0675, BMON_0676, BMON_0677, tsaD -> Mixed, incl. tRNA threonylcarbamoyladenosine modification, and Horizontal gene transfer
BMON_0672, BMON_0673, BMON_0675, BMON_0676, BMON_0677, tsaD -> tRNA threonylcarbamoyladenosine modification, and Horizontal gene transfer
BMON_1612, BMON_1610, dnaG, BMON_1608, BMON_1468 -> Mixed, incl. Primosome, and Peptidase family C69
rpsJ, infA, rpsL, rpsB, rpsN -> Small ribosomal subunit, and Ribosomal protein S14
dut, BMON_0616, BMON_0617, BMON_0619, nrdR, BMON_0667, dcd, adk, xseB, xseA, BMON_0311, BMON_0310, BMON_1507, tmk, BMON_1712, nrdI, BMON_1709, BMON_1708, BMON_1868 -> Mixed, incl. Deoxyribonucleotide biosynthetic process, and Thioredoxin-like superfamily
dut, nrdR, BMON_0667, dcd, tmk, BMON_1712, nrdI, BMON_1709, BMON_1708, BMON_1868 -> Deoxyribonucleotide biosynthetic process, and Glutaredoxin
